# Starch and sucrose metabolism - Propithecus coquereli (Coquerel's sifaka)
KEGG pathway pcoq00500
Organism: Propithecus coquereli (Coquerel's sifaka) (Eukaryotes > Animals > Mammals > Primates)
Projected from a reference pathway through KEGG orthologs, so not all of it need apply to this organism.
Class: Metabolism > Carbohydrate metabolism

Glycogen biosynthesis, glucose-1P => glycogen/starch (module M00854, complete in this genome)
1. D-Glucose 1-phosphate => UDP-glucose. UTP + D-Glucose 1-phosphate <=> Diphosphate + UDP-glucose (R00289, EC 2.7.7.9). Catalysed by UTP--glucose-1-phosphate uridylyltransferase: UGP2 (105806140).
2. UDP-glucose => Amylose. UDP-glucose + Amylose <=> UDP + Amylose (R00292, EC 2.4.1.11). Catalysed by glycogen synthase: GYS2 (105807559), GYS1 (105809313); glycogenin: GYG1 (105809159), GYG2 (105820337).
3. From the substrate of step 1: D-Glucose 1-phosphate => ADP-glucose. Reaction R00948. No gene is listed for this step.
4. ADP-glucose => Amylose. Reaction R02421. No gene is listed for this step.
5. Amylose <=> Starch (R02110, EC 2.4.1.18). Catalysed by 1,4-alpha-glucan branching enzyme: GBE1 (105810714).

Glycogen degradation, glycogen => glucose-6P (module M00855, complete in this genome)
1. Starch => D-Glucose 1-phosphate. Starch + Orthophosphate <=> Amylose + D-Glucose 1-phosphate (R02111, EC 2.4.1.1). Catalysed by glycogen phosphorylase: PYGB (105818907), PYGL (105825883), PYGM (105827378); glycogen debranching enzyme: AGL (105818734).
2. D-Glucose 1-phosphate <=> D-Glucose 6-phosphate (R08639, EC 5.4.2.2). Catalysed by phosphoglucomutase: PGM1 (105806348).

Further reactions
* D-Glucose => D-Glucose 6-phosphate. ATP + D-Glucose <=> ADP + D-Glucose 6-phosphate (R00299, EC 2.7.1.1, 2.7.1.2). Catalysed by hexokinase: HK1 (105821686), HKDC1 (105821696), HK3 (105823514), HK2 (105826871); glucokinase: GCK (105812466).
* D-Glucose 6-phosphate => D-Glucose. D-Glucose 6-phosphate + H2O <=> D-Glucose + Orthophosphate (R00303, EC 3.1.3.9). Catalysed by glucose-6-phosphatase: G6PC2 (105815560), G6PC1 (105820265), G6PC3 (105822129).
* alpha,alpha-Trehalose => D-Glucose. alpha,alpha-Trehalose + H2O <=> 2 D-Glucose (R00010, EC 3.2.1.28). Catalysed by alpha,alpha-trehalase: TREH (105819208).
* D-Glucose 6-phosphate <=> D-Fructose 6-phosphate (R00771, EC 5.3.1.9). Catalysed by glucose-6-phosphate isomerase: GPI (105816198).
* D-Glucose 1-phosphate => alpha-D-Glucose 1,6-bisphosphate. 3-Phospho-D-glyceroyl phosphate + D-Glucose 1-phosphate <=> 3-Phospho-D-glycerate + alpha-D-Glucose 1,6-bisphosphate (R01660, EC 2.7.1.106). Catalysed by glucose-1,6-bisphosphate synthase: PGM2L1 (105811404).
* Starch => D-Glucose. Starch + H2O <=> D-Glucose + Starch (R01790, EC 3.2.1.3). Catalysed by maltase-glucoamylase: MGAM (105814716).
* Starch <=> Dextrin + Maltose (R02112, EC 3.2.1.1). Catalysed by alpha-amylase: AMY2B (105818742).
* Maltose => D-Glucose. Maltose + H2O <=> 2 D-Glucose (R00028, EC 3.2.1.20). Catalysed by maltase-glucoamylase: MGAM; lysosomal alpha-glucosidase: GAA (105825318); neutral alpha-glucosidase C: GANC (105814390).
* Dextrin => D-Glucose. Dextrin + H2O <=> D-Glucose + Dextrin (R01791, EC 3.2.1.3). Catalysed by maltase-glucoamylase: MGAM.
* Maltodextrin => Maltose. Maltodextrin + H2O <=> Maltose (R11262, EC 3.2.1.1). Catalysed by alpha-amylase: AMY2B.
* UDP-glucose => D-Glucose 1-phosphate. UDP-glucose + H2O <=> UMP + D-Glucose 1-phosphate (R00287, EC 3.6.1.9). Catalysed by ectonucleotide pyrophosphatase/phosphodiesterase family member 1/3: ENPP3 (105827150), ENPP1 (105827204).
* Sucrose => D-Glucose + D-Fructose. Sucrose + H2O <=> D-Fructose + D-Glucose (R00801, EC 3.2.1.20). Catalysed by maltase-glucoamylase: MGAM; lysosomal alpha-glucosidase: GAA; neutral alpha-glucosidase C: GANC.
* D-Fructose => D-Fructose 6-phosphate. ATP + D-Fructose <=> ADP + D-Fructose 6-phosphate (R00760, EC 2.7.1.1). Catalysed by hexokinase: HK1, HKDC1, HK3, HK2.

Other genes on the map
* PGM2 (105810513): phosphoglucomutase-2 [K15779; EC 5.4.2.2, 5.4.2.7]

Compounds on the reference map, across all species
UDP-glucose; D-Glucose; D-Fructose 6-phosphate; Sucrose; D-Glucose 6-phosphate; D-Fructose; D-Glucose 1-phosphate; Cellobiose; Maltose; Isomaltose; Starch; Dextran; GDP-glucose; ADP-glucose; CDP-glucose; beta-D-Glucose 1-phosphate; alpha,alpha'-Trehalose 6-phosphate; Amylose; Dextrin; Cellulose; beta-D-Glucoside; 1,3-beta-D-Glucan; Cyclomaltodextrin; alpha,alpha-Trehalose; alpha-D-Glucose 1,6-bisphosphate; Levanbiose; Cellodextrin; Maltodextrin; Sucrose 6'-phosphate; Maltose 6'-phosphate; (2,1-beta-D-Fructosyl)n; 6-Phospho-beta-D-glucosyl-(1,4)-D-glucose; 3-Ketosucrose; Levan; 1-alpha-D-[(1->4)-alpha-D-Glucosyl](n-1)-alpha-D-glucopyranoside; Sucrose 6-phosphate; alpha-Maltose 1-phosphate

Modules complete in this genome
* Glycogen degradation, glycogen => glucose-6P (M00855)
* Glycogen biosynthesis, glucose-1P => glycogen/starch (M00854)

Related pathways
* Glycolysis / Gluconeogenesis; Amino sugar and nucleotide sugar metabolism
